# Phenylalanine metabolism - Cedecea lapagei
KEGG pathway clap00360
Organism: Cedecea lapagei (Prokaryotes > Bacteria > Enterobacteria > Cedecea)
Projected from a reference pathway through KEGG orthologs, so not all of it need apply to this organism.
Class: Metabolism > Amino acid metabolism

Reactions:
- (3S)-3-Hydroxyadipyl-CoA => 3-Oxoadipyl-CoA. (3S)-3-Hydroxyadipyl-CoA + NAD+ <=> 3-Oxoadipyl-CoA + NADH + H+ (R06941, EC 1.1.1.157). Catalysed by 3-hydroxybutyryl-CoA dehydrogenase: fadB2 (NCTC11466_02007).
- Phenylpyruvate <=> L-Phenylalanine. L-Phenylalanine + 2-Oxoglutarate <=> Phenylpyruvate + L-Glutamate (R00694, EC 2.6.1.1, 2.6.1.57, 2.6.1.9). Catalysed by aspartate aminotransferase: NCTC11466_00567; aspartate aminotransferase: aspC_1 (NCTC11466_03012); histidinol-phosphate aminotransferase: hisC (NCTC11466_01533); aromatic-amino-acid transaminase: tyrB (NCTC11466_04288).
- D-Phenylalanine => Phenylpyruvate. D-Phenylalanine + H2O + Quinone <=> Phenylpyruvate + Ammonia + Hydroquinone (R01374, EC 1.4.5.1). Catalysed by D-amino-acid dehydrogenase: soxB (NCTC11466_02045).
- L-Phenylalanine => N-Acetyl-L-phenylalanine. Acetyl-CoA + L-Phenylalanine <=> CoA + N-Acetyl-L-phenylalanine (R00693, EC 2.3.1.53). Catalysed by L-phenylalanine/L-methionine N-acetyltransferase: speG_1 (NCTC11466_00125).
- L-Phenylalanine => 2-Phenylacetamide. L-Phenylalanine + Oxygen <=> 2-Phenylacetamide + CO2 (R00698, EC 1.11.1.21). Catalysed by catalase-peroxidase: katG (NCTC11466_02378).
